Organism: Skermania piniformis DSM 43998, genome GCF_019285775.1 (Actinomycetota); 5 of 5 orthologous groups of one pathway present.

- GcvP1, Glycine cleavage system protein P (pyridoxal-binding), N-terminal domain (COG0403; EC 1.4.4.2): KV203_RS10665 (WP_066473870.1, 934 aa)
  N(6)-[(R)-lipoyl]-L-lysyl-[glycine-cleavage complex H protein] + glycine + H(+) = N(6)-[(R)-S(8)-aminomethyldihydrolipoyl]-L-lysyl-[glycine-cleavage complex H protein] + CO2
- GcvP2, Glycine cleavage system protein P (pyridoxal-binding), C-terminal domain (COG1003; EC 1.4.4.2): KV203_RS10665 (WP_066473870.1, 934 aa)
  N(6)-[(R)-lipoyl]-L-lysyl-[glycine-cleavage complex H protein] + glycine + H(+) = N(6)-[(R)-S(8)-aminomethyldihydrolipoyl]-L-lysyl-[glycine-cleavage complex H protein] + CO2
- GcvT, Glycine cleavage system protein T (aminomethyltransferase) (COG0404; EC 2.1.2.10): KV203_RS06720 (WP_066468872.1, 367 aa)
  N(6)-[(R)-S(8)-aminomethyldihydrolipoyl]-L-lysyl-[protein] + (6S)-5,6,7,8-tetrahydrofolate = N(6)-[(R)-dihydrolipoyl]-L-lysyl-[protein] + (6R)-5,10-methylene-5,6,7,8-tetrahydrofolate + NH4(+)
- GcvH, Glycine cleavage system protein H (lipoate-binding) (COG0509): KV203_RS10690 (WP_066473861.1, 132 aa)
- Lpd, Dihydrolipoyl dehydrogenase (COG1249; EC 1.8.1.4): KV203_RS02415 (WP_066466850.1, 468 aa), KV203_RS13370 (WP_066467705.1, 477 aa), KV203_RS15280 (WP_066472799.1, 477 aa), KV203_RS16010 (WP_066472662.1, 467 aa)
  N(6)-[(R)-dihydrolipoyl]-L-lysyl-[protein] + NAD(+) = N(6)-[(R)-lipoyl]-L-lysyl-[protein] + NADH + H(+)

Pathway or system: Glycine cleavage.
